Pathway: Cysteine and methionine metabolism - Streptomyces fungicidicus
KEGG pathway sfug00270
Organism: Streptomyces fungicidicus (Prokaryotes > Bacteria > Actinomycetota > Streptomyces)
Genes are placed on KEGG's reference pathway by orthology. The organism may not use every step.
Class: Metabolism > Amino acid metabolism

Cysteine and methionine are sulfur-containing amino acids. Cysteine is synthesized from serine through different pathways in different organism groups. In bacteria and plants, cysteine is converted from serine (via acetylserine) by transfer of hydrogen sulfide. In animals, methionine-derived homocysteine is used as sulfur source and its condensation product with serine (cystathionine) is converted to cysteine. Cysteine is metabolized to pyruvate in multiple routes. Methionine is an essential amino acid, which animals cannot synthesize. In bacteria and plants, methionine is synthesized from aspartate. S-Adenosylmethionine (SAM), synthesized from methionine and ATP, is a methyl group donor in many important transfer reactions including DNA methylation for regulation of gene expression. SAM may also be used to regenerate methionine in the methionine salvage pathway.

Methionine degradation (module M00035, complete in this genome)
Step 1: L-Methionine => S-Adenosyl-L-methionine. Orthophosphate + Diphosphate + S-Adenosyl-L-methionine <=> ATP + L-Methionine + H2O (R00177, EC 2.5.1.6). Catalysed by S-adenosylmethionine synthetase: CNQ36_05895.
Step 2: S-Adenosyl-L-methionine => S-Adenosyl-L-homocysteine. S-Adenosyl-L-methionine + DNA cytosine <=> S-Adenosyl-L-homocysteine + 5-Methylcytosine in DNA (R04858, EC 2.1.1.37). Catalysed by DNA (cytosine-5)-methyltransferase 1: CNQ36_12985, CNQ36_24240.
Step 3: S-Adenosyl-L-homocysteine => L-Homocysteine. S-Adenosyl-L-homocysteine + H2O <=> Adenosine + L-Homocysteine (R00192, EC 3.13.2.1). Catalysed by adenosylhomocysteinase: CNQ36_13785.
Step 4: L-Serine + L-Homocysteine => L-Cystathionine. L-Serine + L-Homocysteine <=> L-Cystathionine + H2O (R01290, EC 4.2.1.22). Catalysed by cystathionine beta-synthase: CNQ36_14065.

Methionine biosynthesis, aspartate => homoserine => methionine (module M00017, partly present)
Step 1: L-Aspartate => 4-Phospho-L-aspartate. ATP + L-Aspartate <=> ADP + 4-Phospho-L-aspartate (R00480, EC 2.7.2.4). Catalysed by aspartate kinase: CNQ36_18795.
Step 2: 4-Phospho-L-aspartate => L-Aspartate 4-semialdehyde. L-Aspartate 4-semialdehyde + Orthophosphate + NADP+ <=> 4-Phospho-L-aspartate + NADPH + H+ (R02291, EC 1.2.1.11). Catalysed by aspartate-semialdehyde dehydrogenase: CNQ36_12040, CNQ36_18800.
Step 3: L-Aspartate 4-semialdehyde <=> L-Homoserine. L-Homoserine + NAD+ <=> L-Aspartate 4-semialdehyde + NADH + H+ (R01773, EC 1.1.1.3). Catalysed by homoserine dehydrogenase: CNQ36_24380. Alternatively: L-Homoserine + NADP+ <=> L-Aspartate 4-semialdehyde + NADPH + H+ (R01775, EC 1.1.1.3). Catalysed by homoserine dehydrogenase: CNQ36_24380.
Step 4: L-Homoserine <=> O-Succinyl-L-homoserine. Reaction R01777. No gene is listed for this step.
Step 5: O-Succinyl-L-homoserine => L-Cystathionine. O-Succinyl-L-homoserine + L-Cysteine <=> L-Cystathionine + Succinate (R03260, EC 2.5.1.48). Catalysed by cystathionine gamma-synthase: CNQ36_22310.
Step 6: From the product of step 3: L-Homoserine => O-Phospho-L-homoserine. ATP + L-Homoserine <=> ADP + O-Phospho-L-homoserine (R01771, EC 2.7.1.39). Catalysed by homoserine kinase: CNQ36_24390.
Step 7: O-Phospho-L-homoserine => L-Cystathionine. Reaction R13363. No gene is listed for this step.
Step 8: L-Cystathionine => L-Homocysteine. L-Cystathionine + H2O <=> L-Homocysteine + Ammonia + Pyruvate (R01286, EC 4.4.1.13). Catalysed by cysteine-S-conjugate beta-lyase: CNQ36_02540.
Step 9: L-Homocysteine => L-Methionine. 5-Methyltetrahydrofolate + L-Homocysteine <=> Tetrahydrofolate + L-Methionine (R00946, EC 2.1.1.13). Catalysed by 5-methyltetrahydrofolate--homocysteine methyltransferase: metH (CNQ36_06970).

Further reactions
* S-Adenosylmethioninamine => 5'-Methylthioadenosine. S-Adenosylmethioninamine + Putrescine <=> 5'-Methylthioadenosine + Spermidine (R01920, EC 2.5.1.16). Catalysed by spermidine synthase: CNQ36_18605.
* 5'-Methylthioadenosine => S-Methyl-5-thio-D-ribose 1-phosphate. 5'-Methylthioadenosine + Orthophosphate <=> Adenine + S-Methyl-5-thio-D-ribose 1-phosphate (R01402, EC 2.4.2.28). Catalysed by 5'-methylthioadenosine phosphorylase: CNQ36_14600; purine-nucleoside/S-methyl-5'-thioadenosine phosphorylase / adenosine deaminase: CNQ36_09250.
* S-Methyl-5-thio-D-ribose 1-phosphate <=> S-Methyl-5-thio-D-ribulose 1-phosphate (R04420, EC 5.3.1.23). Catalysed by methylthioribose-1-phosphate isomerase: mtnA (CNQ36_13720).
* L-Cystathionine <=> L-Cysteine. L-Cystathionine + H2O <=> L-Cysteine + Ammonia + 2-Oxobutanoate (R01001, EC 4.4.1.1). Catalysed by cystathionine gamma-lyase: CNQ36_17270.
* O-Acetyl-L-serine + Hydrogen sulfide => L-Cysteine. O-Acetyl-L-serine + Hydrogen sulfide <=> L-Cysteine + Acetate (R00897, EC 2.5.1.47). Catalysed by cysteine synthase: CNQ36_04075.
* L-Methionine => Methanethiol. L-Methionine + H2O <=> Methanethiol + Ammonia + 2-Oxobutanoate (R00654, EC 4.4.1.11). Catalysed by methionine-gamma-lyase: CNQ36_05100.
* L-Homocysteine => L-Methionine. S-Methyl-L-methionine + L-Homocysteine <=> 2 L-Methionine (R11063, EC 2.1.1.10). Catalysed by homocysteine S-methyltransferase: CNQ36_26215.
* O-Acetyl-L-homoserine => L-Homocysteine. O-Acetyl-L-homoserine + Thiosulfate + Thioredoxin + H+ <=> L-Homocysteine + Sulfite + Thioredoxin disulfide + Acetate (R02026). Catalysed by cystathionine gamma-synthase: CNQ36_22310.
* O-Acetyl-L-homoserine => L-Cystathionine. O-Acetyl-L-homoserine + L-Cysteine <=> L-Cystathionine + Acetate (R03217, EC 2.5.1.48). Catalysed by cystathionine gamma-synthase: CNQ36_22310.
* O-Succinyl-L-homoserine => 2-Oxobutanoate. O-Succinyl-L-homoserine + H2O <=> 2-Oxobutanoate + Succinate + Ammonia (R00999, EC 2.5.1.48). Catalysed by cystathionine gamma-synthase: CNQ36_22310.
* 2-Oxobutanoate <=> (S)-2-Aminobutanoate. (S)-2-Aminobutanoate + 2-Oxoglutarate <=> 2-Oxobutanoate + L-Glutamate (R10991, EC 2.6.1.42). Catalysed by branched-chain amino acid aminotransferase: CNQ36_06260, CNQ36_27835.
* (S)-2-Aminobutanoate => gamma-L-Glutamyl-L-2-aminobutyrate. ATP + L-Glutamate + (S)-2-Aminobutanoate <=> ADP + Orthophosphate + gamma-L-Glutamyl-L-2-aminobutyrate (R10993, EC 6.3.2.2). Catalysed by glutamate---cysteine ligase: egtA (CNQ36_03145).
* O-Succinyl-L-homoserine => L-Homocysteine. O-Succinyl-L-homoserine + Hydrogen sulfide <=> L-Homocysteine + Succinate (R01288, EC 2.5.1.48). Catalysed by cystathionine gamma-synthase: CNQ36_22310.
* L-Cysteine <=> Pyruvate. L-Cysteine + H2O <=> Hydrogen sulfide + Pyruvate + Ammonia (R00782, EC 4.4.1.1, 4.4.1.13). Catalysed by cystathionine gamma-lyase: CNQ36_17270; cysteine-S-conjugate beta-lyase: CNQ36_02540.
* 3-Sulfino-L-alanine => 3-Sulfinylpyruvate. 3-Sulfino-L-alanine + 2-Oxoglutarate <=> 3-Sulfinylpyruvate + L-Glutamate (R02619, EC 2.6.1.1). Catalysed by aspartate aminotransferase: CNQ36_20890.
* Mercaptopyruvate => Pyruvate. Mercaptopyruvate + Thioredoxin <=> Hydrogen sulfide + Pyruvate + Thioredoxin disulfide (R03105, EC 2.8.1.2). Catalysed by thiosulfate/3-mercaptopyruvate sulfurtransferase: CNQ36_16070, CNQ36_29215.
* L-Cysteine <=> Mercaptopyruvate. L-Cysteine + 2-Oxoglutarate <=> Mercaptopyruvate + Glutamate (R00896, EC 2.6.1.1). Catalysed by aspartate aminotransferase: CNQ36_20890.
* L-Cysteate <=> 3-Sulfopyruvate. L-Cysteate + 2-Oxoglutarate <=> 3-Sulfopyruvate + L-Glutamate (R02433, EC 2.6.1.1). Catalysed by aspartate aminotransferase: CNQ36_20890.
* L-Cystine => Thiocysteine. L-Cystine + H2O <=> Pyruvate + Ammonia + Thiocysteine (R02408, EC 4.4.1.1, 4.4.1.13). Catalysed by cystathionine gamma-lyase: CNQ36_17270; cysteine-S-conjugate beta-lyase: CNQ36_02540.
* L-Serine => Dehydroalanine. L-Serine <=> Dehydroalanine + H2O (R00590, EC 4.3.1.17). Catalysed by L-serine dehydratase: CNQ36_25025.
* O-Phospho-L-serine <=> 3-Phosphonooxypyruvate. O-Phospho-L-serine + 2-Oxoglutarate <=> 3-Phosphonooxypyruvate + L-Glutamate (R04173, EC 2.6.1.52). Catalysed by phosphoserine aminotransferase: CNQ36_15305.
* 3-Phosphonooxypyruvate <=> 3-Phospho-D-glycerate. 3-Phospho-D-glycerate + NAD+ <=> 3-Phosphonooxypyruvate + NADH + H+ (R01513, EC 1.1.1.95). Catalysed by D-3-phosphoglycerate dehydrogenase / 2-oxoglutarate reductase: CNQ36_27795.
* O-Phospho-L-serine => L-Cysteine. O-Phospho-L-serine + Hydrogen sulfide <=> L-Cysteine + Orthophosphate (R07274, EC 2.5.1.47). Catalysed by cysteine synthase: CNQ36_04075.
* O-Phospho-L-serine => S-Sulfo-L-cysteine. O-Phospho-L-serine + Thiosulfate <=> S-Sulfo-L-cysteine + Orthophosphate (R12092, EC 2.8.5.1). Catalysed by S-sulfo-L-cysteine synthase (3-phospho-L-serine-dependent): CNQ36_29700.
* 1-Aminocyclopropane-1-carboxylate => 2-Oxobutanoate. 1-Aminocyclopropane-1-carboxylate + H2O <=> 2-Oxobutanoate + Ammonia (R00997, EC 3.5.99.7). Catalysed by 1-aminocyclopropane-1-carboxylate deaminase: CNQ36_23790.
* (2R)-3-Sulfolactate <=> 3-Sulfopyruvate. (2R)-3-Sulfolactate + NAD+ <=> 3-Sulfopyruvate + NADH + H+ (R07136, EC 1.1.1.37). Catalysed by malate dehydrogenase: CNQ36_21735.

Compounds on the reference map, across all species
S-Adenosyl-L-methionine; S-Adenosyl-L-homocysteine; Pyruvate; L-Alanine; L-Aspartate; Glutathione; Sulfate; L-Serine; L-Methionine; Sulfite; L-Cysteine; 2-Oxobutanoate; L-Homocysteine; 5'-Methylthioadenosine; 3-Phospho-D-glycerate; L-Homoserine; Hydrogen sulfide; Methanethiol; L-Aspartate 4-semialdehyde; L-Cystine; L-Cysteate; 3-Sulfino-L-alanine; D-Cysteine; Mercaptopyruvate; O-Acetyl-L-serine; O-Phospho-L-serine; O-Acetyl-L-homoserine; O-Succinyl-L-homoserine; S-Adenosylmethioninamine; 4-Methylthio-2-oxobutanoic acid; 1-Aminocyclopropane-1-carboxylate; L-Homocystine; Thiocysteine; Dehydroalanine; L-Cystathionine; (S)-2-Aminobutanoate; L-Methionine S-oxide; 4-Phospho-L-aspartate; 5-Methylthio-D-ribose; N-Formylmethionine; 3-Phosphonooxypyruvate; S-Inosyl-L-homocysteine; S-Ribosyl-L-homocysteine; S-Methyl-5-thio-D-ribose 1-phosphate; S-Methyl-5-thio-D-ribulose 1-phosphate; Nicotianamine; Aminoacyl-L-methionine; S-Glutathionyl-L-cysteine; 3-Sulfinylpyruvate; 3-Sulfopyruvate; 3-Mercaptolactate; S-Sulfo-L-cysteine; Ethylene; 3-(Methylthio)propanoate; Sulfur dioxide; 1-Deoxy-D-xylulose 5-phosphate; HSO3-; (S)-3-Sulfolactate; (2R)-3-Sulfolactate; 1,2-Dihydroxy-5-(methylthio)pent-1-en-3-one; 2,3-Diketo-5-methylthiopentyl-1-phosphate; 2-Hydroxy-3-keto-5-methylthiopentenyl-1-phosphate; N-Acyl-L-homoserine lactone; 5'-S-Methyl-5'-thioinosine; gamma-L-Glutamyl-L-2-aminobutyrate; Ophthalmate; S-Methyl-1-thio-D-xylulose 5-phosphate

Modules complete in this genome
* Methionine degradation (M00035)
* Cysteine biosynthesis, homocysteine + serine => cysteine (M00338)

Related pathways
* Glycolysis / Gluconeogenesis; Alanine, aspartate and glutamate metabolism; Glycine, serine and threonine metabolism; Valine, leucine and isoleucine biosynthesis; Taurine and hypotaurine metabolism; Glutathione metabolism; Pyruvate metabolism; Propanoate metabolism; Pantothenate and CoA biosynthesis; Terpenoid backbone biosynthesis; Sulfur metabolism
